# Vesicle trafficking > post-Golgi trafficking > vacuolar protein sorting > lytic vacuole sorting receptor (VSR)

Organism: Oryza sativa ssp. japonica
Source: MapMan bin assignment (PLAZA 5.0)

Genes assigned to this bin (7):
LOC4332756 LOC4336957 LOC4341771 LOC4344294 LOC4348376 LOC4351323 LOC9269169

Identifier: 22.3.3.1
Parent bin: Vesicle trafficking > post-Golgi trafficking > vacuolar protein sorting
